MapMan bin: Vesicle trafficking > vesicle tethering > Golgin-mediated tethering > Golgin-type membrane tethering protein *(GC5/TMF)
Species: Solanum tuberosum
Database: MapMan bin assignment (Mercator4 v7, UniTato)
Identifier: 22.7.10.6
Parent bin: Vesicle trafficking > vesicle tethering > Golgin-mediated tethering

Genes assigned to this bin (1):
- Soltu.DM.06G023160
